MapMan bin: Cell wall organisation > hemicellulose > heteromannan > modification and degradation > endo-beta-1,4-mannanase
Species: Aquilegia oxysepala
Database: MapMan bin assignment (PLAZA 5.0)
Identifier: 21.2.3.2.2
Parent bin: Cell wall organisation > hemicellulose > heteromannan > modification and degradation

Genes assigned to this bin (12):
Aqoxy1G02418, Aqoxy1G04101, Aqoxy2G02391, Aqoxy3G02560, Aqoxy4G00808, Aqoxy4G03289, Aqoxy5G02107, Aqoxy5G02108, Aqoxy5G02110, Aqoxy5G02111, Aqoxy6G01159, Aqoxy7G02863
